# Lipoic acid metabolism - Photorhabdus asymbiotica
KEGG pathway pay00785
Organism: Photorhabdus asymbiotica (Prokaryotes > Bacteria > Enterobacteria > Photorhabdus)
Projected from a reference pathway through KEGG orthologs, so not all of it need apply to this organism.
Class: Metabolism > Metabolism of cofactors and vitamins

Pyruvate oxidation, pyruvate => acetyl-CoA (module M00307, complete in this genome)
1) Pyruvate + Thiamin diphosphate => 2-(alpha-Hydroxyethyl)thiamine diphosphate. Pyruvate + Thiamin diphosphate <=> 2-(alpha-Hydroxyethyl)thiamine diphosphate + CO2 (R00014, EC 1.2.4.1). Catalysed by pyruvate dehydrogenase E1 component: aceE (PAU_01138).
2) 2-(alpha-Hydroxyethyl)thiamine diphosphate + Enzyme N6-(lipoyl)lysine <=> [Dihydrolipoyllysine-residue acetyltransferase] S-acetyldihydrolipoyllysine + Thiamin diphosphate (R03270, EC 1.2.4.1). Catalysed by pyruvate dehydrogenase E1 component: aceE.
3) [Dihydrolipoyllysine-residue acetyltransferase] S-acetyldihydrolipoyllysine => Acetyl-CoA + Enzyme N6-(dihydrolipoyl)lysine. Acetyl-CoA + Enzyme N6-(dihydrolipoyl)lysine <=> CoA + [Dihydrolipoyllysine-residue acetyltransferase] S-acetyldihydrolipoyllysine (R02569, EC 2.3.1.12). Catalysed by pyruvate dehydrogenase E2 component (dihydrolipoyllysine-residue acetyltransferase): aceF (PAU_01139).
Alternative to steps 1-3: Pyruvate => Acetyl-CoA. Pyruvate + CoA + NAD+ <=> Acetyl-CoA + CO2 + NADH + H+ (R00209, EC 1.2.1.104). Catalysed by pyruvate dehydrogenase E1 component: aceE; dihydrolipoyl dehydrogenase: lpdA (PAU_01140); pyruvate dehydrogenase E2 component (dihydrolipoyllysine-residue acetyltransferase): aceF.
4) Enzyme N6-(dihydrolipoyl)lysine <=> Enzyme N6-(lipoyl)lysine. Enzyme N6-(dihydrolipoyl)lysine + NAD+ <=> Enzyme N6-(lipoyl)lysine + NADH + H+ (R07618, EC 1.8.1.4). Catalysed by dihydrolipoyl dehydrogenase: lpdA.

Lipoic acid biosynthesis, plants and bacteria, octanoyl-ACP => dihydrolipoyl-E2/H (module M00881, complete in this genome)
1) Octanoyl-[acp] => [Lipoyl-carrier protein E2]-N6-octanoyl-L-lysine. Octanoyl-[acp] + Lipoyl-carrier protein E2 <=> [Lipoyl-carrier protein E2]-N6-octanoyl-L-lysine + Acyl-carrier protein (R12427, EC 2.3.1.181). Catalysed by lipoyl(octanoyl) transferase: lipB (PAU_03167).
2) [Lipoyl-carrier protein E2]-N6-octanoyl-L-lysine => Enzyme N6-(dihydrolipoyl)lysine. [Lipoyl-carrier protein E2]-N6-octanoyl-L-lysine + [Fe-S] cluster scaffold protein carrying a [4Fe-4S]2+ cluster + 2 S-Adenosyl-L-methionine + 2 Reduced [2Fe-2S] ferredoxin + 8 H+ <=> Enzyme N6-(dihydrolipoyl)lysine + [Fe-S] cluster scaffold protein + 2 Hydrogen sulfide + 4 Fe2+ + 2 L-Methionine + 2 5'-Deoxyadenosine + 2 Oxidized [2Fe-2S] ferredoxin (R12423, EC 2.8.1.8). Catalysed by lipoyl synthase: lipA (PAU_03168).
3) From the substrate of step 1: Octanoyl-[acp] => [Glycine cleavage system H]-N6-octanoyl-L-lysine. Octanoyl-[acp] + Glycine cleavage system H <=> [Glycine cleavage system H]-N6-octanoyl-L-lysine + Acyl-carrier protein (R12428, EC 2.3.1.181). Catalysed by lipoyl(octanoyl) transferase: lipB.
4) [Glycine cleavage system H]-N6-octanoyl-L-lysine => Dihydrolipoylprotein. [Glycine cleavage system H]-N6-octanoyl-L-lysine + [Fe-S] cluster scaffold protein carrying a [4Fe-4S]2+ cluster + 2 S-Adenosyl-L-methionine + 2 Reduced [2Fe-2S] ferredoxin + 8 H+ <=> Dihydrolipoylprotein + [Fe-S] cluster scaffold protein + 2 Hydrogen sulfide + 4 Fe2+ + 2 L-Methionine + 2 5'-Deoxyadenosine + 2 Oxidized [2Fe-2S] ferredoxin (R12424, EC 2.8.1.8). Catalysed by lipoyl synthase: lipA.

Glycine cleavage system (module M00621, complete in this genome)
1) Glycine + Lipoylprotein <=> [Protein]-S8-aminomethyldihydrolipoyllysine + CO2 (R03425, EC 1.4.4.2). Catalysed by glycine cleavage system P protein (glycine dehydrogenase): gcvP (PAU_01161).
2) [Protein]-S8-aminomethyldihydrolipoyllysine + Tetrahydrofolate <=> Dihydrolipoylprotein + 5,10-Methylenetetrahydrofolate + Ammonia (R04125, EC 2.1.2.10). Catalysed by glycine cleavage system T protein (aminomethyltransferase): gcvT (PAU_01159).
3) Dihydrolipoylprotein <=> Lipoylprotein. Dihydrolipoylprotein + NAD+ <=> Lipoylprotein + NADH + H+ (R03815, EC 1.8.1.4). Catalysed by dihydrolipoyl dehydrogenase: lpdA.
4) From the substrate of step 2: Glycine + Tetrahydrofolate => Ammonia + 5,10-Methylenetetrahydrofolate. Glycine + Tetrahydrofolate + NAD+ <=> 5,10-Methylenetetrahydrofolate + Ammonia + CO2 + NADH + H+ (R01221, EC 1.4.1.27). Catalysed by glycine cleavage system P protein (glycine dehydrogenase): gcvP; dihydrolipoyl dehydrogenase: lpdA; glycine cleavage system T protein (aminomethyltransferase): gcvT; glycine cleavage system H protein: gcvH (PAU_01160).

Further reactions
2-Oxoglutarate + Thiamin diphosphate => 3-Carboxy-1-hydroxypropyl-ThPP. 2-Oxoglutarate + Thiamin diphosphate <=> 3-Carboxy-1-hydroxypropyl-ThPP + CO2 (R00621, EC 1.2.4.2). Catalysed by 2-oxoglutarate dehydrogenase E1 component: sucA (PAU_02974).
3-Carboxy-1-hydroxypropyl-ThPP + Enzyme N6-(lipoyl)lysine <=> [Dihydrolipoyllysine-residue succinyltransferase] S-succinyldihydrolipoyllysine + Thiamin diphosphate (R03316, EC 1.2.4.2). Catalysed by 2-oxoglutarate dehydrogenase E1 component: sucA.
Links Thiamin diphosphate + 3-Methyl-2-oxobutanoic acid and 2-Methyl-1-hydroxypropyl-ThPP. 3-Methyl-2-oxobutanoic acid + Thiamin diphosphate <=> 2-Methyl-1-hydroxypropyl-ThPP + CO2 (R07599, EC 1.2.4.4). Catalysed by 2-oxoisovalerate dehydrogenase E1 component: PAU_02673.
Links 2-Methyl-1-hydroxypropyl-ThPP + Enzyme N6-(lipoyl)lysine and Thiamin diphosphate + [Dihydrolipoyllysine-residue (2-methylpropanoyl)transferase] S-(2-methylpropanoyl)dihydrolipoyllysine. 2-Methyl-1-hydroxypropyl-ThPP + Enzyme N6-(lipoyl)lysine <=> [Dihydrolipoyllysine-residue (2-methylpropanoyl)transferase] S-(2-methylpropanoyl)dihydrolipoyllysine + Thiamin diphosphate (R07600, EC 1.2.4.4). Catalysed by 2-oxoisovalerate dehydrogenase E1 component: PAU_02673.
Links Thiamin diphosphate + 4-Methyl-2-oxopentanoate and 3-Methyl-1-hydroxybutyl-ThPP. 4-Methyl-2-oxopentanoate + Thiamin diphosphate <=> 3-Methyl-1-hydroxybutyl-ThPP + CO2 (R07601, EC 1.2.4.4). Catalysed by 2-oxoisovalerate dehydrogenase E1 component: PAU_02673.
Links 3-Methyl-1-hydroxybutyl-ThPP + Enzyme N6-(lipoyl)lysine and Thiamin diphosphate + [Dihydrolipoyllysine-residue (2-methylpropanoyl)transferase] S-(3-methylbutanoyl)dihydrolipoyllysine. 3-Methyl-1-hydroxybutyl-ThPP + Enzyme N6-(lipoyl)lysine <=> [Dihydrolipoyllysine-residue (2-methylpropanoyl)transferase] S-(3-methylbutanoyl)dihydrolipoyllysine + Thiamin diphosphate (R07602, EC 1.2.4.4). Catalysed by 2-oxoisovalerate dehydrogenase E1 component: PAU_02673.
Links Thiamin diphosphate + (S)-3-Methyl-2-oxopentanoic acid and 2-Methyl-1-hydroxybutyl-ThPP. (S)-3-Methyl-2-oxopentanoic acid + Thiamin diphosphate <=> 2-Methyl-1-hydroxybutyl-ThPP + CO2 (R07603, EC 1.2.4.4). Catalysed by 2-oxoisovalerate dehydrogenase E1 component: PAU_02673.
Links 2-Methyl-1-hydroxybutyl-ThPP + Enzyme N6-(lipoyl)lysine and Thiamin diphosphate + [Dihydrolipoyllysine-residue (2-methylpropanoyl)transferase] S-(2-methylbutanoyl)dihydrolipoyllysine. 2-Methyl-1-hydroxybutyl-ThPP + Enzyme N6-(lipoyl)lysine <=> [Dihydrolipoyllysine-residue (2-methylpropanoyl)transferase] S-(2-methylbutanoyl)dihydrolipoyllysine + Thiamin diphosphate (R07604, EC 1.2.4.4). Catalysed by 2-oxoisovalerate dehydrogenase E1 component: PAU_02673.
[Dihydrolipoyllysine-residue succinyltransferase] S-glutaryldihydrolipoyllysine => Enzyme N6-(dihydrolipoyl)lysine + Glutaryl-CoA. Glutaryl-CoA + Enzyme N6-(dihydrolipoyl)lysine <=> CoA + [Dihydrolipoyllysine-residue succinyltransferase] S-glutaryldihydrolipoyllysine (R02571, EC 2.3.1.61). Catalysed by 2-oxoglutarate dehydrogenase E2 component (dihydrolipoamide succinyltransferase): sucB (PAU_02973).
[Dihydrolipoyllysine-residue succinyltransferase] S-succinyldihydrolipoyllysine => Succinyl-CoA + Enzyme N6-(dihydrolipoyl)lysine. Succinyl-CoA + Enzyme N6-(dihydrolipoyl)lysine <=> CoA + [Dihydrolipoyllysine-residue succinyltransferase] S-succinyldihydrolipoyllysine (R02570, EC 2.3.1.61). Catalysed by 2-oxoglutarate dehydrogenase E2 component (dihydrolipoamide succinyltransferase): sucB.

Modules complete in this genome
Glycine cleavage system (M00621)
Pyruvate oxidation, pyruvate => acetyl-CoA (M00307)
Lipoic acid biosynthesis, plants and bacteria, octanoyl-ACP => dihydrolipoyl-E2/H (M00881)
